EMBL GEMs Muricauda zhangzhouensis CGMCC 1 11028: Transport
Organism: Muricauda zhangzhouensis CGMCC 1 11028
58 reactions and 28 genes.
The model file names no subsystems; reactions are grouped by the subsystem or pathway that their identifiers have in BiGG, VMH, KEGG or MetaCyc, so a group may be only a fragment of its pathway.

- H+ [extracellular space] + 2-Phosphoglycolate [extracellular space] ⇌ 2-Phosphoglycolate [cytosol] + H+ [cytosol]. 2 Phosphoglycolate transport inout via proton symport, no gene assigned.
- L Arabinitol [extracellular space] ⇌ L Arabinitol [cytosol]. L arabinitol transport via passive diffusion, no gene assigned.
- Adenosine [extracellular space] + H+ [extracellular space] → Adenosine [cytosol] + H+ [cytosol]. Adenosine transport in via proton symport, encoded by WP_090293490.1.
- L-Arabinose [extracellular space] + H+ [extracellular space] ⇌ L-Arabinose [cytosol] + H+ [cytosol]. L-arabinose transport via proton symport, encoded by WP_090293331.1 or WP_090293818.1.
- L-Aspartate [extracellular space] + H+ [extracellular space] ⇌ L-Aspartate [cytosol] + H+ [cytosol]. L aspartate reversible transport via proton symport, encoded by WP_090296176.1.
- ATP [cytosol] + Cadmium [cytosol] + H2O [cytosol] → ADP [cytosol] + H+ [cytosol] + Phosphate [cytosol] + Cadmium [extracellular space]. Cadmium transport out via ABC system (EC 3.6.3.46), encoded by WP_090294760.1.
- Cadmium [cytosol] + H+ [extracellular space] + Potassium [extracellular space] → H+ [cytosol] + Potassium [cytosol] + Cadmium [extracellular space]. Cadminum transport out via antiport, encoded by WP_090292331.1.
- ATP [cytosol] + H2O [cytosol] + Cellulose (n=6 repeating units) [extracellular space] → ADP [cytosol] + H+ [cytosol] + Phosphate [cytosol] + Cellulose (n=6 repeating units) [cytosol]. Oligo-cellulose (6) transport via ABC system, no gene assigned.
- H+ [extracellular space] + L-Citrulline [extracellular space] ⇌ L-Citrulline [cytosol] + H+ [cytosol]. Citrulline reversible transport via proton symport, no gene assigned.
- Citrate [extracellular space] + H+ [extracellular space] + Nickel [extracellular space] → Citrate [cytosol] + H+ [cytosol] + Nickel [cytosol]. Citrate transport in via Ni complex, no gene assigned.
- Calcium [extracellular space] + Citrate [extracellular space] + H+ [extracellular space] → Calcium [cytosol] + Citrate [cytosol] + H+ [cytosol]. Citrate transport in via Ca complex, encoded by WP_090298426.1.
- ATP [cytosol] + Cu2+ [cytosol] + H2O [cytosol] → ADP [cytosol] + H+ [cytosol] + Phosphate [cytosol] + Cu2+ [extracellular space]. Copper export via ATPase (EC 3.6.3.4), encoded by WP_090294860.1 or WP_090294906.1.
- Cytidine [extracellular space] + H+ [extracellular space] → Cytidine [cytosol] + H+ [cytosol]. Cytidine transport in via proton symport, encoded by WP_090293490.1.
- H+ [extracellular space] + Diacetyl [cytosol] → H+ [cytosol] + Diacetyl [extracellular space]. Diacetyl transport out via proton antiport, no gene assigned.
- D-Alanine [extracellular space] + H+ [extracellular space] ⇌ D-Alanine [cytosol] + H+ [cytosol]. D-alanine transport via proton symport, encoded by WP_090291540.1.
- Dodecanoate (n-C12:0) [periplasm] + H+ [periplasm] → Dodecanoate (n-C12:0) [cytosol] + H+ [cytosol]. Dodecanoate transport via proton symport, no gene assigned.
- H+ [extracellular space] + Dextrin [extracellular space] → H+ [cytosol] + Dextrin [cytosol]. Dextrin transport in via proton symport, no gene assigned.
- H+ [extracellular space] + D-Serine [extracellular space] ⇌ H+ [cytosol] + D-Serine [cytosol]. D-serine transport via proton symport, encoded by WP_090291540.1.
- ATP [cytosol] + H2O [cytosol] + Fe2+ [extracellular space] → ADP [cytosol] + Fe2+ [cytosol] + H+ [cytosol] + Phosphate [cytosol]. Iron (II) transport via ABC system, encoded by WP_090291539.1 or WP_090292790.1 or WP_090296779.1.
- D-Fructose [periplasm] + H+ [periplasm] → D-Fructose [cytosol] + H+ [cytosol]. D-fructose transport in via proton symport (periplasm), encoded by WP_090293331.1.
- D-Galactose [extracellular space] + H+ [extracellular space] → D-Galactose [cytosol] + H+ [cytosol]. D galactose transport in via proton symport, encoded by WP_090293331.1.
- Phosphoenolpyruvate [cytosol] + Galactitol [extracellular space] → Galactitol 1-phosphate [cytosol] + Pyruvate [cytosol]. Galactitol transport via PEP:Pyr PTS, no gene assigned.
- D-Gluconate [extracellular space] + H+ [extracellular space] ⇌ D-Gluconate [cytosol] + H+ [cytosol]. D-gluconate transport via proton symport, reversible, encoded by WP_090295417.1.
- ATP [cytosol] + H2O [cytosol] + Beta-1,3/1,4-glucan (Barley, n=6, Glc beta1->3,4 Glc) [extracellular space] → ADP [cytosol] + H+ [cytosol] + Phosphate [cytosol] + Beta-1,3/1,4-glucan (Barley, n=6, Glc beta1->3,4 Glc) [cytosol]. Glucan transport via ATP transporter, no gene assigned.
- ATP [cytosol] + H2O [cytosol] + Beta-1,3/1,4-glucan (Barley, n=4, Glc beta1->3,4 Glc) [extracellular space] → ADP [cytosol] + H+ [cytosol] + Phosphate [cytosol] + Beta-1,3/1,4-glucan (Barley, n=4, Glc beta1->3,4 Glc) [cytosol]. Glucan transport via ATP transporter, no gene assigned.
- L-Glutamate [extracellular space] + H+ [extracellular space] ⇌ L-Glutamate [cytosol] + H+ [cytosol]. L glutamate transport via proton symport  reversible, encoded by WP_090296176.1.
- L-Glutamate [extracellular space] + Sodium [extracellular space] → L-Glutamate [cytosol] + Sodium [cytosol]. Na+/glutamate symport, encoded by WP_090296176.1.
- Glycerol [extracellular space] → Glycerol [cytosol]. Glycerol transport via uniport (facilitated diffusion), encoded by WP_090291765.1.
- H+ [periplasm] + Hexadecanoate (n-C16:0) [periplasm] → H+ [cytosol] + Hexadecanoate (n-C16:0) [cytosol]. Hexadecanoate transport via proton symport, encoded by WP_090295467.1.
- H+ [extracellular space] + L-Isoleucine [extracellular space] ⇌ H+ [cytosol] + L-Isoleucine [cytosol]. L isoleucine reversible transport via proton symport, encoded by WP_090292538.1.
- H+ [extracellular space] + Myo-Inositol [extracellular space] ⇌ H+ [cytosol] + Myo-Inositol [cytosol]. Inositol transport in via proton symport, no gene assigned.
- Potassium [extracellular space] → Potassium [cytosol]. Potassium transport via uniport (facilitated diffusion), encoded by WP_090295587.1.
- H+ [extracellular space] + L-Leucine [extracellular space] ⇌ H+ [cytosol] + L-Leucine [cytosol]. L leucine reversible transport via proton symport, encoded by WP_090292538.1.
- ATP [cytosol] + H2O [cytosol] + Laminaribiose [extracellular space] → ADP [cytosol] + H+ [cytosol] + Phosphate [cytosol] + Laminaribiose [cytosol]. Laminoribiose transport via ABC-transporter, no gene assigned.
- L-Lysine [cytosol] + H+ [extracellular space] → H+ [cytosol] + L-Lysine [extracellular space]. L lysine transport out via proton antiport reversible, encoded by WP_090294361.1.
- L-Lactate [cytosol] + Sodium [cytosol] + 2 H+ [extracellular space] + L-Malate [extracellular space] → 2 H+ [cytosol] + L-Malate [cytosol] + L-Lactate [extracellular space] + Sodium [extracellular space]. Malate HNa lactate antiporter, encoded by WP_090295879.1.
- ATP [cytosol] + H2O [cytosol] + Maltoheptaose [extracellular space] → ADP [cytosol] + H+ [cytosol] + Maltoheptaose [cytosol] + Phosphate [cytosol]. MALTHPabc, no gene assigned.
- H+ [extracellular space] + D-Mannose 1-phosphate [extracellular space] ⇌ H+ [cytosol] + D-Mannose 1-phosphate [cytosol]. MAN1P transport inout via proton symport, no gene assigned.
- H+ [extracellular space] + D-Mannose 6-phosphate [extracellular space] ⇌ H+ [cytosol] + D-Mannose 6-phosphate [cytosol]. MAN6P transport inout via proton symport, no gene assigned.
- Magnesium [extracellular space] → Magnesium [cytosol]. Magnesium transport in/out via permease (no H+), encoded by WP_090293066.1 or WP_090295066.1.
- H+ [extracellular space] + Mn2+ [extracellular space] → H+ [cytosol] + Mn2+ [cytosol]. Manganese transport in via proton symport, encoded by WP_090295944.1.
- H+ [periplasm] + Ammonium [periplasm] → H+ [cytosol] + Ammonium [cytosol]. Ammonia ireversible transport (periplasm), encoded by WP_090294216.1.
- H+ [extracellular space] + Nitrate [extracellular space] → H+ [cytosol] + Nitrate [cytosol]. Nitrate transport in via proton symport, no gene assigned.
- H+ [periplasm] + Undecaprenyl diphosphate galactose-rhamnose-mannose-abequose-acetyl [cytosol] → H+ [cytosol] + Undecaprenyl diphosphate galactose-rhamnose-mannose-abequose-acetyl [periplasm]. O-antigen unit (O5) translocase, no gene assigned.
- Undecaprenyl diphosphate galactose-rhamnose-mannose-abequose-acetyl [periplasm] → Undecaprenyl diphosphate galactose-rhamnose-mannose-abequose-acetyl [extracellular space]. O-antigen unit (O5) translocase, no gene assigned.
- H+ [periplasm] + Octadecanoate (n-C18:0) [periplasm] → H+ [cytosol] + Octadecanoate (n-C18:0) [cytosol]. Octadecanoate transport via proton symport, no gene assigned.
- H+ [periplasm] + Octadecenoate (n-C18:1) [periplasm] → H+ [cytosol] + Octadecenoate (n-C18:1) [cytosol]. Octadecenoate transport via proton symport, no gene assigned.
- H+ [extracellular space] + Sulfate [extracellular space] → H+ [cytosol] + Sulfate [cytosol]. Sulfate transport in via proton symport, encoded by WP_090292082.1 or WP_090292881.1 or WP_090298314.1.
- Sulfur [extracellular space] ⇌ Sulfur [cytosol]. Sulfur diffusion, spontaneous (no gene).
- H+ [extracellular space] + Thymidine [extracellular space] → H+ [cytosol] + Thymidine [cytosol]. Thymidine transport in via proton symport, encoded by WP_090293490.1.
- H+ [extracellular space] + Thymine [extracellular space] ⇌ H+ [cytosol] + Thymine [cytosol]. Thymine transport inout via proton symport, no gene assigned.
- H+ [periplasm] + Tetradecanoate (n-C14:0) [periplasm] → H+ [cytosol] + Tetradecanoate (n-C14:0) [cytosol]. Tetradecanoate transport via proton symport, no gene assigned.
- H+ [extracellular space] + L-Valine [extracellular space] ⇌ H+ [cytosol] + L-Valine [cytosol]. L valine reversible transport via proton symport, encoded by WP_090292538.1.
- ATP [cytosol] + H2O [cytosol] + Xylotriose [extracellular space] → ADP [cytosol] + H+ [cytosol] + Phosphate [cytosol] + Xylotriose [cytosol]. Xylotriose ABC transport, no gene assigned.
- ATP [cytosol] + H2O [cytosol] + Xylan (4 backbone units, 1 glcur side chain) [extracellular space] → ADP [cytosol] + H+ [cytosol] + Phosphate [cytosol] + Xylan (4 backbone units, 1 glcur side chain) [cytosol]. Oligo-xylan ABC transport, no gene assigned.
- ATP [cytosol] + H2O [cytosol] + Xylobiose [extracellular space] → ADP [cytosol] + H+ [cytosol] + Phosphate [cytosol] + Xylobiose [cytosol]. Xylobiose ABC transport, no gene assigned.
- H+ [extracellular space] + D-Xylose [extracellular space] → H+ [cytosol] + D-Xylose [cytosol]. D-xylose transport in via proton symport, encoded by WP_090292688.1 or WP_090293331.1.
- Zinc [cytosol] + H+ [extracellular space] + Potassium [extracellular space] → H+ [cytosol] + Potassium [cytosol] + Zinc [extracellular space]. Zinc transport out via antiport, encoded by WP_090292331.1.